# Glyoxylate and dicarboxylate metabolism - Arthrobacter koreensis
KEGG pathway ako00630
Organism: Arthrobacter koreensis (Prokaryotes > Bacteria > Actinomycetota > Arthrobacter)
Derived from the reference map by orthology, which does not show that the pathway is active here.
Only part of this genome's gene assignments is listed here.
Class: Metabolism > Carbohydrate metabolism

[Glyoxylate cycle (module M00012, partly present)]
Step 1: Acetyl-CoA + Oxaloacetate <=> Citrate. Reaction R00351.
Step 2: Citrate <=> cis-Aconitate. Citrate <=> cis-Aconitate + H2O (R01325, EC 4.2.1.3). Catalysed by aconitate hydratase A / 2-methylisocitrate dehydratase: acnA (N9A08_07005).
Step 3: cis-Aconitate <=> Isocitrate. Isocitrate <=> cis-Aconitate + H2O (R01900, EC 4.2.1.3). Catalysed by aconitate hydratase A / 2-methylisocitrate dehydratase: acnA.
Step 4: Isocitrate => Glyoxylate. Isocitrate <=> Succinate + Glyoxylate (R00479, EC 4.1.3.1). Catalysed by isocitrate/methylisocitrate lyase: aceA (N9A08_01800).
Step 5: Acetyl-CoA + Glyoxylate <=> (S)-Malate. (S)-Malate + CoA <=> Acetyl-CoA + H2O + Glyoxylate (R00472, EC 2.3.3.9). Catalysed by malate synthase: aceB (N9A08_01795), aceB (N9A08_15595).
Step 6: (S)-Malate <=> Oxaloacetate. Reaction R00342.

[Further reactions]
- Acetyl-CoA => Acetoacetyl-CoA. 2 Acetyl-CoA <=> CoA + Acetoacetyl-CoA (R00238, EC 2.3.1.9). Catalysed by acetyl-CoA C-acetyltransferase: N9A08_12435.
- Propanoyl-CoA => (S)-Methylmalonyl-CoA. ATP + Propanoyl-CoA + HCO3- <=> ADP + Orthophosphate + (S)-Methylmalonyl-CoA (R01859, EC 6.4.1.3). Catalysed by acetyl-CoA/propionyl-CoA/long-chain acyl-CoA carboxylase, biotin carboxylase, biotin carboxyl carrier protein: N9A08_03555.
- Hydrogen peroxide => Oxygen. 2 Hydrogen peroxide <=> Oxygen + 2 H2O (R00009, EC 1.11.1.6). Catalysed by catalase: N9A08_04360.
- Glycine => L-Serine. 5,10-Methylenetetrahydrofolate + Glycine + H2O <=> Tetrahydrofolate + L-Serine (R00945, EC 2.1.2.1). Catalysed by glycine hydroxymethyltransferase: N9A08_15540.
- Glycine => Ammonia. Glycine + Tetrahydrofolate + NAD+ <=> 5,10-Methylenetetrahydrofolate + Ammonia + CO2 + NADH + H+ (R01221, EC 1.4.1.27). Catalysed by glycine cleavage system P protein (glycine dehydrogenase): gcvP (N9A08_15555); dihydrolipoyl dehydrogenase: lpdA (N9A08_06840), lpdA (N9A08_07765); glycine cleavage system T protein (aminomethyltransferase): gcvT (N9A08_15550); glycine cleavage system H protein: gcvH (N9A08_15545).
- 2-Oxoglutarate + Glyoxylate => 2-Hydroxy-3-oxoadipate. 2-Hydroxy-3-oxoadipate + CO2 <=> 2-Oxoglutarate + Glyoxylate (R00474, EC 2.2.1.5). Catalysed by multifunctional 2-oxoglutarate metabolism enzyme: N9A08_10875.
- L-Glutamate => L-Glutamine. ATP + L-Glutamate + Ammonia <=> ADP + Orthophosphate + L-Glutamine (R00253, EC 6.3.1.2). Catalysed by glutamine synthetase: N9A08_06750, glnA (N9A08_06775).
- Acetate => Acetyl-CoA. ATP + Acetate + CoA <=> AMP + Diphosphate + Acetyl-CoA (R00235, EC 6.2.1.1). Catalysed by acetyl-CoA synthetase: acs (N9A08_00940), acs (N9A08_13765).
- N-Formylderivatives => Formate. 10-Formyltetrahydrofolate + H2O <=> Formate + Tetrahydrofolate (R00944, EC 3.5.1.10). Catalysed by formyltetrahydrofolate deformylase: purU (N9A08_04495).

[Modules complete in this genome]
- Glycine cleavage system (M00621)
